Malonyl-CoA biosynthesis in Pseudidiomarina planktonica

Class: Lipid metabolism. Proteins placed by automatic annotation (unreviewed entries).

Sub-pathway: malonyl-CoA from acetyl-CoA
Step 1 of 1: biotin carboxylase (EC 6.3.4.14). Genes: SAMN06297229_2033 (A0A1Y6FX16)
  N(6)-biotinyl-L-lysyl-[protein] + hydrogencarbonate + ATP = N(6)-carboxybiotinyl-L-lysyl-[protein] + ADP + phosphate + H(+) [RHEA:13501]
Step 1 of 1: acetyl-CoA carboxytransferase (EC 2.1.3.15). Genes: accD (SAMN06297229_0825, A0A1Y6EKT8), accA (SAMN06297229_1572, A0A1Y6EX18)
  N(6)-carboxybiotinyl-L-lysyl-[protein] + acetyl-CoA = N(6)-biotinyl-L-lysyl-[protein] + malonyl-CoA [RHEA:54728]
